Organism: Serinus canaria. Proteins placed by automatic annotation (unreviewed entries).

Member: glycine hydroxymethyltransferase (EC 2.1.2.1). Genes: SHMT1 (A0A8C9MZB6)
  (6R)-5,10-methylene-5,6,7,8-tetrahydrofolate + glycine + H2O = (6S)-5,6,7,8-tetrahydrofolate + L-serine [RHEA:15481]
Member: methylenetetrahydrofolate reductase (NADPH) (EC 1.5.1.53); methylenetetrahydrofolate reductase [NAD(P)H] (EC 1.5.1.20). Genes: MTHFR (A0A8C9MHV3)
  (6S)-5-methyl-5,6,7,8-tetrahydrofolate + NADP(+) = (6R)-5,10-methylene-5,6,7,8-tetrahydrofolate + NADPH + H(+) [RHEA:19817]
Member: methenyltetrahydrofolate cyclohydrolase (EC 3.5.4.9); formate--tetrahydrofolate ligase (EC 6.3.4.3). Genes: MTHFD1 (A0A8C9MTN1)
  (6R)-5,10-methenyltetrahydrofolate + H2O = (6R)-10-formyltetrahydrofolate + H(+) [RHEA:23700]
  (6S)-5,6,7,8-tetrahydrofolate + formate + ATP = (6R)-10-formyltetrahydrofolate + ADP + phosphate [RHEA:20221]
Other members. Genes: MTHFD1L (A0A8C9NAC0)

Pathway: tetrahydrofolate interconversion (one-carbon metabolism) in Serinus canaria.
